MapMan bin: Protein modification > phosphorylation > CAMK protein kinase superfamily > SNF1-related SnRK1 kinase complex > regulatory subunit beta
Species: Aquilegia oxysepala
Database: MapMan bin assignment (PLAZA 5.0)
Identifier: 18.4.5.1.2
Parent bin: Protein modification > phosphorylation > CAMK protein kinase superfamily > SNF1-related SnRK1 kinase complex

Genes assigned to this bin (4):
Aqoxy579s001, Aqoxy1G00020, Aqoxy1G01169, Aqoxy4G02340
